L-lysine degradation via saccharopine pathway in Sinorhizobium medicae WSM419

Class: Amino-acid degradation. Proteins placed by automatic annotation (unreviewed entries).

Sub-pathway: glutaryl-CoA from L-lysine
Step 6 of 6: dihydrolipoyllysine-residue succinyltransferase (EC 2.3.1.61). Genes: Smed_2940 (A6UDN9)
  N(6)-[(R)-dihydrolipoyl]-L-lysyl-[protein] + succinyl-CoA = N(6)-[(R)-S(8)-succinyldihydrolipoyl]-L-lysyl-[protein] + CoA [RHEA:15213]
